UDP-N-acetyl-alpha-D-glucosamine biosynthesis in Halanaerobium salsuginis

Class: Nucleotide-sugar biosynthesis. Proteins placed by automatic annotation (unreviewed entries).

Sub-pathway: UDP-N-acetyl-alpha-D-glucosamine from N-acetyl-alpha-D-glucosamine 1-phosphate
Step 1 of 1: UDP-N-acetylglucosamine diphosphorylase (EC 2.7.7.23); glucosamine-1-phosphate N-acetyltransferase (EC 2.3.1.157). Genes: glmU (SAMN02983006_01308, A0A1I4I7W8)
  N-acetyl-alpha-D-glucosamine 1-phosphate + UTP + H(+) = UDP-N-acetyl-alpha-D-glucosamine + diphosphate [RHEA:13509]
  alpha-D-glucosamine 1-phosphate + acetyl-CoA = N-acetyl-alpha-D-glucosamine 1-phosphate + CoA + H(+) [RHEA:13725]
